ROS detoxification in Clostridium boliviensis ERR171272
Subsystem of AGORA2 Clostridium boliviensis ERR171272, a genome-scale metabolic model of Clostridium boliviensis ERR171272, version 2.01. It holds 3 reactions and 6 genes.

reaction | equation | compartment | EC | gene rule | PMID
SPODM: Superoxide Dismutase | 2 H+ + 2 superoxide → Hydrogen peroxide + O2 | cytosol | 1.15.1.1 | ERR171272.contigs.RAST.CDS.3178 or ERR171272.contigs.RAST.CDS.4645 or ERR171272.contigs.RAST.CDS.3457 | -
THIORDXi: hydrogen peroxide reductase (thioredoxin) | Hydrogen peroxide + Reduced thioredoxin → 2 H2O + Oxidized thioredoxin | cytosol | 1.11.1.7 | ERR171272.contigs.RAST.CDS.5520 or ERR171272.contigs.RAST.CDS.2834 | -
r0010: Hydrogen-Peroxide:Hydrogen-Peroxide Oxidoreductase Ec:1.11.1.6 | 2 Hydrogen peroxide → 2 H2O + O2 | cytosol | 1.11.1.6 | ERR171272.contigs.RAST.CDS.4418 | -

Genes: ERR171272.contigs.RAST.CDS.3178, ERR171272.contigs.RAST.CDS.4645, ERR171272.contigs.RAST.CDS.3457, ERR171272.contigs.RAST.CDS.5520, ERR171272.contigs.RAST.CDS.2834, ERR171272.contigs.RAST.CDS.4418